Alanine, aspartate and glutamate metabolism in unclassified Clostridiales 2 (metagenomic species pangenome msp_1004)
Subsystem of Gut microbiome atlas model msp_1004, a genome-scale metabolic model of unclassified Clostridiales 2 (metagenomic species pangenome msp_1004). It holds 7 reactions.
The model file names no subsystems; reactions are grouped by the subsystem or pathway that their identifiers have in BiGG, VMH, KEGG or MetaCyc, so a group may be only a fragment of its pathway.

- NADPH + 2-Oxoglutarate + L-Glutamine + H+ => NADP + 2 L-Glutamate in the cytosol. L-Glutamate:NADP+ oxidoreductase (transaminating) (EC 1.4.1.13), no gene assigned.
- 2-Oxoglutarate + L-Aspartate <=> L-Glutamate + Oxaloacetate in the cytosol. L-Aspartate:2-oxoglutarate aminotransferase (EC 2.6.1.1), no gene assigned.
- NADPH + NH3 + 2-Oxoglutarate + H+ => H2O + NADP + L-Glutamate in the cytosol. L-Glutamate:NADP+ oxidoreductase (deaminating) (EC 1.4.1.3, 1.4.1.4), no gene assigned.
- H2O + ATP + L-Aspartate + L-Glutamine => PPi + AMP + L-Glutamate + L-Asparagine in the cytosol. L-aspartate:L-glutamine amido-ligase (AMP-forming) (EC 6.3.5.4), no gene assigned.
- L-Glutamine + D-fructose-6-phosphate => L-Glutamate + D-Glucosamine phosphate in the cytosol. L-Glutamine:D-fructose-6-phosphate aminotransferase (hexose (EC 2.6.1.16), no gene assigned.
- ATP + L-Aspartate + Citrulline <=> PPi + AMP + L-Argininosuccinate in the cytosol. L-Citrulline:L-aspartate ligase (AMP-forming) (EC 6.3.4.5), no gene assigned.
- L-Argininosuccinate => L-Arginine + Fumarate in the cytosol. N-(L-Argininosuccinate) arginie-lyase (EC 4.3.2.1), no gene assigned.